One subsystem of AGORA2 Eubacterium sp 3 1 31, a genome-scale metabolic model of Eubacterium sp 3 1 31, version 2.01: 11 reactions and 8 genes.

reaction | equation | compartment | EC | gene rule | PMID
Meso-diaminopimelate D-dehydrogenase | meso-2,6-Diaminoheptanedioate + H2O + NADP+ <-> H+ + L-2-Amino-6-oxopimelate + NADPH + Ammonium | cytosol | 1.4.1.16 | HMPREF0984_RS01815 | -
dihydrofolate synthase | ATP + Dihydropteroate + L-glutamate -> ADP + 7,8-Dihydrofolate + H+ + phosphate | cytosol | 6.3.2.12 | HMPREF0984_RS13715 and HMPREF0984_RS13715 | -
dihydrofolate reductase | 7,8-Dihydrofolate + NADP+ <-> Folate + NADPH | cytosol | 1.5.1.3 | HMPREF0984_RS05405 or HMPREF0984_RS12160 | -
Dihydrofolate Reductase | 7,8-Dihydrofolate + H+ + NADPH <-> NADP+ + 5,6,7,8-Tetrahydrofolate | cytosol | 1.5.1.3 | HMPREF0984_RS12160 or HMPREF0984_RS05405 | -
TetrahydrofolateL-glutamate gamma-ligase (ADP-forming) | ATP + L-glutamate + 5,6,7,8-Tetrahydrofolate -> ADP + H+ + phosphate + Tetrahydrofolyl-[Glu](2) | cytosol | 6.3.2.17 | HMPREF0984_RS13715 and HMPREF0984_RS13715 | -
Formate-Tetrahydrofolate Ligase | ATP + Formate + 5,6,7,8-Tetrahydrofolate -> 10-Formyltetrahydrofolate + ADP + phosphate | cytosol | 6.3.2.17 | HMPREF0984_RS13960 | -
Folylpolyglutamate Synthetase (10Fthf) | 10-Formyltetrahydrofolate + ATP + 4 L-glutamate -> 10-formyltetrahydrofolate-[Glu](5) + ADP + 3 H2O + H+ + phosphate | cytosol | 6.3.2.17 | HMPREF0984_RS13715 and HMPREF0984_RS13715 | -
Methenyltetrahydrofolate Cyclohydrolase | H2O + 5,10-Methenyltetrahydrofolate <-> 10-Formyltetrahydrofolate + H+ | cytosol | 3.5.4.9 | HMPREF0984_RS13960 or (HMPREF0984_RS14045 and HMPREF0984_RS14045) | -
5-Formethyltetrahydrofolate Cyclo-Ligase | 5-formyltetrahydrofolate(2-) + ATP -> ADP + 5,10-Methenyltetrahydrofolate + phosphate | cytosol | 6.3.3.2 | HMPREF0984_RS03845 | -
Methylenetetrahydrofolate Dehydrogenase (NADP) | 5,10-Methylenetetrahydrofolate + NADP+ <-> 5,10-Methenyltetrahydrofolate + NADPH | cytosol | 1.5.1.5 | HMPREF0984_RS14045 and HMPREF0984_RS14045 | -
methylenetetrahydrofolate reductase NADPH2 | 5-Methyltetrahydrofolate + NADP+ <-> 2 H+ + 5,10-Methylenetetrahydrofolate + NADPH | cytosol | 1.5.1.20 | HMPREF0984_RS00830 | -

Subsystem: Folate metabolism